CDP-diacylglycerol biosynthesis in Glaucomycena venus

Class: Phospholipid metabolism. Proteins placed by automatic annotation (unreviewed entries).

Sub-pathway: CDP-diacylglycerol from sn-glycerol 3-phosphate
Step 3 of 3: phosphatidate cytidylyltransferase (EC 2.7.7.41). Genes: MVEN_00530200 (A0A8H7D751)
  a 1,2-diacyl-sn-glycero-3-phosphate + CTP + H(+) = a CDP-1,2-diacyl-sn-glycerol + diphosphate [RHEA:16229]

Not placed at a step:
Other members. Genes: MVEN_00391900 (A0A8H7DAS2)
